(R)-pantothenate biosynthesis in Oleomonas cavernae

Class: Cofactor biosynthesis. Proteins placed by automatic annotation (unreviewed entries).

Sub-pathway: (R)-pantoate from 3-methyl-2-oxobutanoate
Step 1 of 2: 3-methyl-2-oxobutanoate hydroxymethyltransferase (EC 2.1.2.11). Genes: panB (D3874_07495, A0A418WA19)
  (6R)-5,10-methylene-5,6,7,8-tetrahydrofolate + 3-methyl-2-oxobutanoate + H2O = 2-dehydropantoate + (6S)-5,6,7,8-tetrahydrofolate [RHEA:11824]
Step 2 of 2: 2-dehydropantoate 2-reductase (EC 1.1.1.169). Genes: D3874_06185 (A0A418W9J3), D3874_15365 (A0A418WE09)
  (R)-pantoate + NADP(+) = 2-dehydropantoate + NADPH + H(+) [RHEA:16233]

Sub-pathway: beta-alanine from L-aspartate
Step 1 of 1: aspartate 1-decarboxylase (EC 4.1.1.11). Genes: panD (D3874_16560, A0A418WEI9)
  L-aspartate + H(+) = beta-alanine + CO2 [RHEA:19497]

Sub-pathway: (R)-pantothenate from (R)-pantoate and beta-alanine
Step 1 of 1: pantoate--beta-alanine ligase (AMP-forming) (EC 6.3.2.1). Genes: panC (D3874_12755, A0A418WCN5)
  (R)-pantoate + beta-alanine + ATP = (R)-pantothenate + AMP + diphosphate + H(+) [RHEA:10912]
